Biofilm formation - Pseudomonas aeruginosa - Pseudomonas anuradhapurensis
KEGG pathway panh02025
Organism: Pseudomonas anuradhapurensis (Prokaryotes > Bacteria > other Gammaproteobacteria > Pseudomonas)
The steps and any description are KEGG's general ones. This genome's genes are matched to them by orthology.
Class: Cellular Processes > Cellular community - prokaryotes

Surface colonization and subsequent biofilm formation and development provide numerous advantages to microorganisms. The main key actors relevant in the regulation of biofilm formation by Pseudomonas aeruginosa include cAMP/Vfr signaling, quorum sensing (QS) systems, Gac/Rsm pathway, and c-di-GMP signaling. cAMP/Vfr signaling regulates the transcription of hundreds of genes encoding diverse virulence factors, including the type 2 secretion system and type 3 secretion system and their associated toxins, type IV pili, and flagella. It is demonstrated that the accumulation of cAMP inhibits the attachment phase of biofilm formation. The QS systems are arranged hierarchically with the las system positively regulating both the rhl and PQS systems. These three QS systems are involved in the regulation of virulence factor production, biofilm maturation, and motility phenotypes. GacS/GacA two-component system is promoting the expression of two small regulatory RNAs, RsmY and RsmZ, which sequester the translational repressor RsmA. Titration of RsmA induces the production of sessile and biofilm determinants, whereas free RsmA leads to a planktonic and more virulent lifestyle. c-di-GMP is a ubiquitous bacterial second messenger. Synthesis and degradation of c-di-GMP is facilitated by diguanylate cyclases (DGC) and phosphodiesterases (PDE). High intracellular levels of c-di-GMP evoke the processes leading to the production of biofilm matrix, while a decrease in its level causes an increase in cell motility and transition into the planktonic forms of growth.

Interactions and regulation (reference wiring, genes placed by orthology)
* Key: -> activation, -| inhibition, => induced expression, =| repressed expression, --- binding, -+- dissociation, ..> indirect effect, -/- lost interaction, ... state change.
* the complex of HU763_022360 [chpC] + HU763_022375 [pilI] + HU763_022370 [pilJ] + HU763_022365 [chpA] -> pilH; HU763_022385 [pilG] (phosphorylation)
* crp =| fleQ
* HU763_007525 [sagS] -> HU763_017005 [hptB] (phosphorylation)
* HU763_017005 [hptB] -> HU763_017010 [hsbR] (phosphorylation)
* HU763_017010 [hsbR] -| HU763_017015 [hsbA] (phosphorylation)
* HU763_017015 [hsbA] -| flgM
* flgM -| HU763_016940 [fliA]
* HU763_016185 [two-component system, sensor histidine kinase] -> HU763_017005 [hptB] (phosphorylation)
* HU763_013800 [two-component system, sensor histidine kinase] -> HU763_017005 [hptB] (phosphorylation)
* HU763_021380 [ladS] -> HU763_006200 [barA]
* HU763_006200 [barA] -> uvrY/HU763_013760 [uvrY] (phosphorylation)
* csrA/HU763_006665 [csrA] =| tagF group (tagF, tssM, tssK, tagH, tssA, tssB, tssC, tssG, tssH, HU763_018545 [ppkA], HU763_002505 [stp1], HU763_018550 [stp1], HU763_002535 [hcp], HU763_008835 [hcp], HU763_013935 [hcp], HU763_018600 [hcp]); HU763_020385 [algA]/HU763_008610 [pslH]
* the complex of HU763_005575 [wspA] + HU763_005580 [wspB]/HU763_005590 [wspD] + HU763_005595 [wspE] -> wspR; HU763_005600 [wspF] (phosphorylation)
* HU763_005600 [wspF] -| HU763_005575 [wspA]
* HU763_021590 [retS] -| HU763_006200 [barA]
* 3',5'-Cyclic diGMP -> HU763_020340 [alg44]
* 3',5'-Cyclic diGMP -| fleQ
* fleQ =| HU763_020385 [algA]/HU763_008610 [pslH]

Genes
* HU763_022370: methyl-accepting chemotaxis protein [K02660]
* HU763_022375: chemotaxis protein CheW [K02659]
* HU763_022365: Hpt domain-containing protein [K06596]
* HU763_022360: chemotaxis protein CheW [K06598]
* pilH (HU763_022380): twitching motility response regulator PilH [K02658]
* HU763_022385: response regulator [K02657]
* cpdA (HU763_022035): 3',5'-cyclic-AMP phosphodiesterase [K03651; EC 3.1.4.53]
* crp (HU763_002055): cAMP-activated global transcriptional regulator CRP [K10914]
* fleQ (HU763_017060): transcriptional regulator FleQ [K10941]
* HU763_022785: GNAT family N-acetyltransferase [K13061; EC 2.3.1.184]
* trpE (HU763_002025): anthranilate synthase component I [K01657; EC 4.1.3.27]
* HU763_022840: chorismate-binding protein [K01657; EC 4.1.3.27]
* HU763_002035: aminodeoxychorismate/anthranilate synthase component II [K01658; EC 4.1.3.27]
* HU763_006200: response regulator [K07678; EC 2.7.13.3]
* HU763_021380: hybrid sensor histidine kinase/response regulator [K20971]
* HU763_021590: response regulator [K20972]
* uvrY (HU763_015800): UvrY/SirA/GacA family response regulator transcription factor [K07689]
* HU763_013760: response regulator transcription factor [K07689]
* csrA (HU763_006700): carbon storage regulator CsrA [K03563]
* csrA (HU763_015135): carbon storage regulator CsrA [K03563]
* csrA (HU763_017315): carbon storage regulator CsrA [K03563]
* HU763_006665: carbon storage regulator [K03563]
* HU763_007525: response regulator [K20973; EC 2.7.13.3]
* HU763_016185: response regulator [K20974; EC 2.7.13.3]
* HU763_013800: PAS domain-containing hybrid sensor histidine kinase/response regulator [K20975; EC 2.7.13.3]
* HU763_017005: Hpt domain-containing protein [K20976]
* HU763_017010: fused response regulator/phosphatase [K20977]
* HU763_017015: STAS domain-containing protein [K20978]
* flgM (HU763_017215): flagellar biosynthesis anti-sigma factor FlgM [K02398]
* HU763_016940: RNA polymerase sigma factor FliA [K02405]
* HU763_018545: serine/threonine-protein kinase [K11912; EC 2.7.11.1]
* HU763_002505: serine/threonine-protein phosphatase [K11915; EC 3.1.3.16]
* HU763_018550: protein phosphatase 2C domain-containing protein [K11915; EC 3.1.3.16]
* tagF (HU763_018555): type VI secretion system-associated protein TagF [K11890]
* tssM (HU763_002500): type VI secretion system membrane subunit TssM [K11891]
* tssM (HU763_018560): type VI secretion system membrane subunit TssM [K11891]
* tssK (HU763_002490): type VI secretion system baseplate subunit TssK [K11893]
* tssK (HU763_018570): type VI secretion system baseplate subunit TssK [K11893]
* tagH (HU763_018580): type VI secretion system-associated FHA domain protein TagH [K11913]
* tssA (HU763_018585): type VI secretion system protein TssA [K11902]
* tssB (HU763_002440): type VI secretion system contractile sheath small subunit [K11901]
* tssB (HU763_018590): type VI secretion system contractile sheath small subunit [K11901]
* tssC (HU763_002445): type VI secretion system contractile sheath large subunit [K11900]
* tssC (HU763_018595): type VI secretion system contractile sheath large subunit [K11900]
* HU763_002535: Hcp family type VI secretion system effector [K11903]
* HU763_008835: Hcp family type VI secretion system effector [K11903]
* HU763_013935: Hcp family type VI secretion system effector [K11903]
* HU763_018600: type VI secretion system tube protein Hcp [K11903]
* tssG (HU763_002460): type VI secretion system baseplate subunit TssG [K11895]
* tssG (HU763_018625): type VI secretion system baseplate subunit TssG [K11895]
* tssH (HU763_002465): type VI secretion system ATPase TssH [K11907]
* tssH (HU763_018630): type VI secretion system ATPase TssH [K11907]
* HU763_005575: methyl-accepting chemotaxis protein [K13487]
* HU763_005595: hybrid sensor histidine kinase/response regulator [K13490]
* HU763_005580: chemotaxis protein CheW [K13488]
* HU763_005590: chemotaxis protein CheW [K13489]
* HU763_005600: chemotaxis response regulator protein-glutamate methylesterase [K13491; EC 3.1.1.61]
* wspR (HU763_005605): Wsp signal transduction system regulator diguanylate cyclase WspR [K11444; EC 2.7.7.65]
* HU763_020835: diguanylate cyclase [K21021; EC 2.7.7.65]
* HU763_013430: EAL domain-containing protein [K21023; EC 2.7.7.65]
* HU763_019885: EAL domain-containing protein [K21024; EC 3.1.4.52]
* HU763_020385: mannose-1-phosphate guanylyltransferase/mannose-6-phosphate isomerase [K16011; EC 2.7.7.13, 5.3.1.8]
* HU763_008610: glycosyltransferase family 4 protein [K21001]
* HU763_020340: alginate biosynthesis protein Alg44 [K19291; EC 2.4.1.33]
